Proteasome - Ovis aries (sheep)
KEGG pathway oas03050
Organism: Ovis aries (sheep) (Eukaryotes > Animals > Mammals > Artiodactyla)
Projected from a reference pathway through KEGG orthologs, so not all of it need apply to this organism.
Class: Genetic Information Processing > Folding, sorting and degradation

The proteasome is a protein-destroying apparatus involved in many essential cellular functions, such as regulation of cell cycle, cell differentiation, signal transduction pathways, antigen processing for appropriate immune responses, stress signaling, inflammatory responses, and apoptosis. It is capable of degrading a variety of cellular proteins in a rapid and timely fashion and most substrate proteins are modified by ubiquitin before their degradation by the proteasome. The proteasome is a large protein complex consisting of a proteolytic core called the 20S particle and ancillary factors that regulate its activity in various ways. The most common form is the 26S proteasome containing one 20S core particle and two 19S regulatory particles that enable the proteasome to degrade ubiquitinated proteins by an ATP-dependent mechanism. Another form is the immunoproteasome containing two 11S regulatory particles, PA28 alpha and PA28 beta, which are induced by interferon gamma under the conditions of intensified immune response. Other regulatory particles include PA28 gamma and PA200. Although PA28 gamma also belongs to a family of activators of the 20S proteasome, it is localized within the nucleus and forms a homoheptamer. PA28 gamma has been implicated in the regulation of cell cycle progression and apoptosis. PA200 has been identified as a large nuclear protein that stimulates proteasomal hydrolysis of peptides.

Genes
PSMD4 (100101235): 26S proteasome non-ATPase regulatory subunit 4 [K03029]
PSMB7 (100135690): proteasome subunit beta type-7 [K02739; EC 3.4.25.1]
PSME2 (100135691): proteasome activator complex subunit 2 [K06697]
PSMB8 (100174905): proteasome subunit beta type-8 [K02740; EC 3.4.25.1]
PSMA6 (100192424): proteasome subunit alpha type-6 [K02730; EC 3.4.25.1]
PSMA3 (100381249): proteasome subunit alpha type-3 isoform X2 [K02727; EC 3.4.25.1]
PSME4 (101103140): proteasome activator complex subunit 4 isoform X1 [K06699]
PSMC5 (101104076): 26S proteasome regulatory subunit 8 [K03066]
PSMD13 (101104945): 26S proteasome non-ATPase regulatory subunit 13 isoform X2 [K03039]
PSMA5 (101104946): proteasome subunit alpha type-5 [K02729; EC 3.4.25.1]
PSMD3 (101105833): 26S proteasome non-ATPase regulatory subunit 3 isoform X2 [K03033]
PSME3 (101106185): proteasome activator complex subunit 3 isoform X1 [K06698]
PSMD12 (101107714): 26S proteasome non-ATPase regulatory subunit 12 [K03035]
PSMD14 (101108368): 26S proteasome non-ATPase regulatory subunit 14 isoform X1 [K03030]
PSMB2 (101110188): proteasome subunit beta type-2 [K02734; EC 3.4.25.1]
PSMB6 (101110950): proteasome subunit beta type-6 isoform X1 [K02738; EC 3.4.25.1]
PSMD8 (101111572): 26S proteasome non-ATPase regulatory subunit 8 [K03031]
ADRM1 (101112587): proteasomal ubiquitin receptor ADRM1 [K06691]
POMP (101113603): proteasome maturation protein isoform X2 [K11599]
PSMB9 (101115834): proteasome subunit beta type-9 [K02741; EC 3.4.25.1]
PSMB4 (101116188): proteasome subunit beta type-4 [K02736; EC 3.4.25.1]
PSMC6 (101116401): 26S proteasome regulatory subunit 10B isoform X2 [K03064]
PSMB1 (101116408): proteasome subunit beta type-1 [K02732; EC 3.4.25.1]
PSMB10 (101116929): proteasome subunit beta type-10 [K02733; EC 3.4.25.1]
PSME1 (101117421): proteasome activator complex subunit 1 [K06696]
PSMC4 (101117608): 26S proteasome regulatory subunit 6B isoform X2 [K03063]
PSMA8 (101117634): proteasome subunit alpha-type 8 isoform X2 [K02731; EC 3.4.25.1]
PSMC3 (101117873): 26S proteasome regulatory subunit 6A [K03065]
PSMA1 (101118048): proteasome subunit alpha type-1 [K02725; EC 3.4.25.1]
101119057: proteasome subunit beta type-6-like [K02738; EC 3.4.25.1]
PSMD6 (101119337): 26S proteasome non-ATPase regulatory subunit 6 isoform X1 [K03037]
PSMC2 (101119977): 26S proteasome regulatory subunit 7 [K03061]
PSMA2 (101119978): proteasome subunit alpha type-2 [K02726; EC 3.4.25.1]
PSMC1 (101120165): 26S proteasome regulatory subunit 4 isoform X1 [K03062]
PSMB3 (101120589): proteasome subunit beta type-3 [K02735; EC 3.4.25.1]
PSMD2 (101120791): 26S proteasome non-ATPase regulatory subunit 2 [K03028]
PSMF1 (101120937): proteasome inhibitor PI31 subunit isoform X1 [K06700]
PSMD11 (101121105): 26S proteasome non-ATPase regulatory subunit 11 [K03036]
PSMA7 (101121959): proteasome subunit alpha type-7 [K02731; EC 3.4.25.1]
PSMD1 (101122259): 26S proteasome non-ATPase regulatory subunit 1 isoform X2 [K03032]
PSMD9 (101122384): 26S proteasome non-ATPase regulatory subunit 9 [K06693]
PSMA4 (101122816): proteasome subunit alpha type-4 [K02728; EC 3.4.25.1]
PSMD7 (101122881): 26S proteasome non-ATPase regulatory subunit 7 [K03038]
PSMB11 (101122952): proteasome subunit beta type-11 [K11598; EC 3.4.25.1]
PSMB5 (101123468): proteasome subunit beta type-5 [K02737; EC 3.4.25.1]
105611653: proteasome activator complex subunit 3-like [K06698]
114109685: proteasome maturation protein [K11599]
114114126: proteasome activator complex subunit 3-like [K06698]
IFNG (443396): interferon gamma precursor [K04687]

Related pathways
Ubiquitin mediated proteolysis

References
Hirano Y et al. Large- and small-scale purification of mammalian 26S proteasomes. Methods Enzymol 399:227-40 (2005) doi:10.1016/S0076-6879(05)99015-0
Saeki Y and Tanaka K. Cell biology: two hands for degradation. Nature 453:460-1 (2008) doi:10.1038/453460a
Smith DM et al. Proteasomes and their associated ATPases: a destructive combination. J Struct Biol 156:72-83 (2006) doi:10.1016/j.jsb.2006.04.012
Strehl B et al. Interferon-gamma, the functional plasticity of the ubiquitin-proteasome system, and MHC class I antigen processing. Immunol Rev 207:19-30 (2005) doi:10.1111/j.0105-2896.2005.00308.x
Darwin KH. Prokaryotic ubiquitin-like protein (Pup), proteasomes and pathogenesis. Nat Rev Microbiol 7:485-91 (2009) doi:10.1038/nrmicro2148
Tomko RJ Jr and Hochstrasser M. Molecular architecture and assembly of the eukaryotic proteasome. Annu Rev Biochem 82:415-45 (2013) doi:10.1146/annurev-biochem-060410-150257
Budenholzer L et al. Proteasome Structure and Assembly. J Mol Biol 429:3500-3524 (2017) doi:10.1016/j.jmb.2017.05.027
Cloos J et al. (Immuno)proteasomes as therapeutic target in acute leukemia. Cancer Metastasis Rev 36:599-615 (2017) doi:10.1007/s10555-017-9699-4
Sakata E et al. Localization of the proteasomal ubiquitin receptors Rpn10 and Rpn13 by electron cryomicroscopy. Proc Natl Acad Sci U S A 109:1479-84 (2012) doi:10.1073/pnas.1119394109
